Selenocysteinyl-tRNA(Sec) biosynthesis in Corynebacterium canis

Class: Aminoacyl-tRNA biosynthesis. Proteins placed by automatic annotation (unreviewed entries).

Sub-pathway: L-seryl-tRNA(Sec) from L-serine and tRNA(Sec)
Step 1 of 1: serine--tRNA ligase (EC 6.1.1.11). Genes: serS (FRX94_12655, A0A5C5TVI1)
  tRNA(Ser) + L-serine + ATP = L-seryl-tRNA(Ser) + AMP + diphosphate + H(+) [RHEA:12292]
  tRNA(Sec) + L-serine + ATP = L-seryl-tRNA(Sec) + AMP + diphosphate + H(+) [RHEA:42580]
